Organism: Triticum aestivum
Source: MapMan bin assignment (PLAZA 5.0)

Chalcone isomerase (7):
- LOC123103161 (chalcone isomerase-like protein 2)
- LOC123105650 (chalcone--flavanone isomerase)
- LOC123111354 (chalcone isomerase-like protein 2)
- LOC123113970 (chalcone--flavanone isomerase)
- LOC123120374 (chalcone isomerase-like protein 2)
- LOC123125981 (chalcone--flavanone isomerase)
- LOC123160748 (chalcone--flavanone isomerase)

MapMan bin: Secondary metabolism > phenolics > flavonoid biosynthesis > flavanones
Identifier: 9.2.2.3
Parent bin: Secondary metabolism > phenolics > flavonoid biosynthesis
Child terms with annotated genes: Secondary metabolism > phenolics > flavonoid biosynthesis > flavanones > chalcone isomerase (7)
